Organism: Galemys pyrenaicus. Proteins placed by automatic annotation (unreviewed entries).

Member: triacylglycerol lipase (EC 3.1.1.3); hormone-sensitive lipase (EC 3.1.1.79). Genes: J0S82_002916 (A0A8J5ZLB2)
  a triacylglycerol + H2O = a diacylglycerol + a fatty acid + H(+) [RHEA:12044]
  1-(9Z-octadecenoyl)-glycerol + H2O = glycerol + (9Z)-octadecenoate + H(+) [RHEA:38487]
  1,2,3-tri-(9Z-octadecenoyl)-glycerol + H2O = di-(9Z)-octadecenoylglycerol + (9Z)-octadecenoate + H(+) [RHEA:38575]
  1,2-di-(9Z-octadecenoyl)-glycerol + (9Z)-octadecenoate + H(+) = 1,2,3-tri-(9Z-octadecenoyl)-glycerol + H2O [RHEA:38379]
  2-(9Z-octadecenoyl)-glycerol + H2O = glycerol + (9Z)-octadecenoate + H(+) [RHEA:38491]
  2-(5Z,8Z,11Z,14Z-eicosatetraenoyl)-glycerol + H2O = glycerol + (5Z,8Z,11Z,14Z)-eicosatetraenoate + H(+) [RHEA:26132]
  cholesteryl (9Z-octadecenoate) + H2O = cholesterol + (9Z)-octadecenoate + H(+) [RHEA:33875]
  1,2-di-(9Z-octadecenoyl)-sn-glycerol + H2O = (9Z-octadecenoyl)-glycerol + (9Z)-octadecenoate + H(+) [RHEA:39935]
  all-trans-retinyl hexadecanoate + H2O = all-trans-retinol + hexadecanoate + H(+) [RHEA:13933]
  1,2-di-(9Z-octadecenoyl)-glycerol + H2O = (9Z-octadecenoyl)-glycerol + (9Z)-octadecenoate + H(+) [RHEA:38455]
  a diacylglycerol + H2O = a monoacylglycerol + a fatty acid + H(+) [RHEA:32731]
  1-O-hexadecyl-2-acetyl-sn-glycerol + H2O = 1-O-hexadecyl-sn-glycerol + acetate + H(+) [RHEA:38563]
  2,3-di-(9Z)-octadecenoyl-sn-glycerol + H2O = 2-(9Z-octadecenoyl)-glycerol + (9Z)-octadecenoate + H(+) [RHEA:38383]
  1,2-di-(9Z-octadecenoyl)-glycerol + H2O = 2-(9Z-octadecenoyl)-glycerol + (9Z)-octadecenoate + H(+) [RHEA:38659]
  1,3-di-(9Z-octadecenoyl)-glycerol + H2O = 1-(9Z-octadecenoyl)-glycerol + (9Z)-octadecenoate + H(+) [RHEA:39939]
  a monoacylglycerol + H2O = glycerol + a fatty acid + H(+) [RHEA:15245]

Pathway: triacylglycerol degradation (glycerolipid metabolism) in Galemys pyrenaicus.
